MapMan bin: Carbohydrate metabolism > nucleotide sugar biosynthesis
Species: Physcomitrium patens
Database: MapMan bin assignment (PLAZA 5.0)
Identifier: 3.13
Parent bin: Carbohydrate metabolism
Child terms with annotated genes: Carbohydrate metabolism > nucleotide sugar biosynthesis > GDP-D-mannose biosynthesis (8); Carbohydrate metabolism > nucleotide sugar biosynthesis > GDP-L-fucose biosynthesis (7); Carbohydrate metabolism > nucleotide sugar biosynthesis > UDP-D-glucuronic acid biosynthesis (8); Carbohydrate metabolism > nucleotide sugar biosynthesis > UDP-D-galacturonic acid biosynthesis (11); Carbohydrate metabolism > nucleotide sugar biosynthesis > UDP-D-xylose biosynthesis (6); Carbohydrate metabolism > nucleotide sugar biosynthesis > nucleotide rhamnose biosynthesis (4); Carbohydrate metabolism > nucleotide sugar biosynthesis > UDP-L-arabinose biosynthesis (13); Carbohydrate metabolism > nucleotide sugar biosynthesis > UDP-D-glucose 4-epimerase (5); Carbohydrate metabolism > nucleotide sugar biosynthesis > UDP-N-acetylglucosamine biosynthesis (8)

Carbohydrate metabolism > nucleotide sugar biosynthesis > GDP-D-mannose biosynthesis (8):
LOC112273283, LOC112276800, LOC112277040, LOC112285939, Pp3c11_23040, Pp3c11_23047, Pp3c8_6490, Pp3c8_6500

Carbohydrate metabolism > nucleotide sugar biosynthesis > GDP-L-fucose biosynthesis (7):
LOC112278448 LOC112282887 LOC112283572 LOC112287991 LOC112291215 LOC112294378 Pp3c17_5360

Carbohydrate metabolism > nucleotide sugar biosynthesis > UDP-D-glucuronic acid biosynthesis (8):
- LOC112273324 (UDP-glucose 6-dehydrogenase 4)
- LOC112273496 (inositol oxygenase 1)
- LOC112274695 (glucuronokinase 1)
- LOC112275958 (UDP-glucose 6-dehydrogenase 4)
- LOC112276866 (UDP-glucose 6-dehydrogenase 3)
- LOC112285842 (UDP-glucose 6-dehydrogenase 4)
- LOC112291294 (UDP-sugar pyrophosphorylase)
- Pp3c7_22840

Carbohydrate metabolism > nucleotide sugar biosynthesis > UDP-D-galacturonic acid biosynthesis (11):
- LOC112275476 (galacturonokinase)
- LOC112278819 (UDP-glucuronate 4-epimerase 1)
- LOC112281899 (UDP-glucuronate 4-epimerase 1)
- LOC112284961 (UDP-glucuronate 4-epimerase 1)
- LOC112285775 (UDP-glucuronate 4-epimerase 1)
- LOC112288709 (UDP-glucuronate 4-epimerase 1)
- LOC112289559 (UDP-glucuronate 4-epimerase 1)
- LOC112289571 (UDP-glucuronate 4-epimerase 2-like)
- LOC112290445 (UDP-glucuronate 4-epimerase 1)
- Pp3c1_8090
- Pp3c4_21280

Carbohydrate metabolism > nucleotide sugar biosynthesis > UDP-D-xylose biosynthesis (6):
- LOC112275722 (UDP-D-apiose/UDP-D-xylose synthase 2)
- LOC112281730 (UDP-glucuronic acid decarboxylase 2)
- LOC112287559 (UDP-glucuronic acid decarboxylase 4)
- LOC112287560 (UDP-glucuronic acid decarboxylase 4)
- LOC112291639 (UDP-glucuronic acid decarboxylase 2)
- LOC112292258 (UDP-glucuronic acid decarboxylase 5)

Carbohydrate metabolism > nucleotide sugar biosynthesis > nucleotide rhamnose biosynthesis (4):
LOC112283081, LOC112282427, LOC112277341, LOC112293936

Carbohydrate metabolism > nucleotide sugar biosynthesis > UDP-L-arabinose biosynthesis (13):
- LOC112283888 (putative UDP-arabinopyranose mutase 5)
- LOC112280601 (putative UDP-arabinose 4-epimerase 2)
- Pp3c6_8620
- LOC112292854 (UDP-arabinopyranose mutase 2)
- LOC112291599 (putative UDP-arabinose 4-epimerase 2)
- LOC112292357 (UDP-arabinopyranose mutase 2)
- LOC112293914 (L-arabinokinase)
- LOC112286317 (UDP-arabinopyranose mutase 2)
- LOC112294568 (putative UDP-arabinose 4-epimerase 2)
- LOC112292358 (UDP-arabinopyranose mutase 2)
- LOC112286272 (UDP-arabinopyranose mutase 2)
- LOC112287149 (UDP-arabinopyranose mutase 2)
- LOC112279036 (putative UDP-arabinose 4-epimerase 2)

Carbohydrate metabolism > nucleotide sugar biosynthesis > UDP-D-glucose 4-epimerase (5):
LOC112273063, LOC112276884, LOC112280577, LOC112285445, LOC112290482

Carbohydrate metabolism > nucleotide sugar biosynthesis > UDP-N-acetylglucosamine biosynthesis (8):
LOC112292885 Pp3s34_420 LOC112294097 LOC112281243 LOC112292827 LOC112291337 LOC112277657 LOC112292519
